Redox Metabolism in Nocardioides terrae CGMCC 1 7056
Subsystem of EMBL GEMs Nocardioides terrae CGMCC 1 7056, a genome-scale metabolic model of Nocardioides terrae CGMCC 1 7056. It holds 5 reactions and 7 genes.
The model file names no subsystems; reactions are grouped by the subsystem or pathway that their identifiers have in BiGG, VMH, KEGG or MetaCyc, so a group may be only a fragment of its pathway.

reaction | equation | compartment | EC | gene rule | PMID
BMNMSHS | Mycothiol (reduced) + Bimane => 2 H+ + Bimane conjugated mycothiol (mtb) | cytosol | - | - | -
CIGAMS: Cys-1D-myo-inositol 2-deoxy-D-glucopyranoside synthase | ATP + L-Cysteine + 1D-myo-inositol 2-deoxy-D-glucopyranoside => AMP + 2 H+ + Diphosphate + Cys-1D-myo-inositol 2-deoxy-D-glucopyranoside | cytosol | - | WP_091123451.1 | -
FCOAH2: Formyl coa hydrolase | Formyl-CoA + H2O => CoA + Formate + H+ | cytosol | 3.1.2.10 | WP_091121496.1 | -
PRDX: Peroxidase (multiple substrates) | Hydrogen peroxide + Methanol => Formaldehyde + 2 H2O | cytosol | 1.11.1.7 | WP_091118953.1 | -
ALDD1: Aldehyde dehydrogenase  formaldehyde  NAD | Formaldehyde + H2O + NAD+ => Formate + 2 H+ + NADH | cytosol | 1.2.1.46 | WP_091122932.1 or WP_091125057.1 or WP_091126344.1 or WP_091126650.1 | -